Pantothenate and CoA biosynthesis in Halopseudomonas xiamenensis
Subsystem of 157792.3 (emmamglass/ProbioticsAndWomensHealth), a genome-scale metabolic model of Halopseudomonas xiamenensis. It holds 16 reactions and 19 genes.
The model file names no subsystems; reactions are grouped by the subsystem or pathway that their identifiers have in BiGG, VMH, KEGG or MetaCyc, so a group may be only a fragment of its pathway.
Gene identifiers with a prefix, such as psh:Psest_1140, appear to be sequence matches in KEGG and can belong to other species.

1. (R)-Pantoate:NADP+ 2-oxidoreductase, EC 1.1.1.169
   Pantoate + NADP <-> NADPH + H+ + 2-Dehydropantoate  (cytosol)
   Genes: psh:Psest_1140 or pmy:Pmen_2549

2. 3-CH3-2-OXOBUTANOATE-OH-CH3-XFER-RXN, EC 2.1.2.11
   H2O + 3-Methyl-2-oxobutanoate + 5-10-Methylenetetrahydrofolate <-> 2-Dehydropantoate + Tetrahydrofolate  (cytosol)
   Genes: pch:EY04_26740

3. Acetolactate Synthase, EC 2.2.1.6
   2 Pyruvate + H+ -> ALCTT + CO2  (cytosol)
   Genes: psj:PSJM300_13315 or pset:THL1_4879 or ppse:BN5_0971 or sgi:SGRAN_2714

4. 2,3-Dihydroxy-3-Methylbutanoate:Nadp+ Oxidoreductase (Isomerizing), EC 1.1.1.86
   NADPH + H+ + ALCTT <-> NADP + 2,3-Dihydroxy-isovalerate  (cytosol)
   Genes: apac:S7S_03465

5. 2,3-Dihydroxy-3-methylbutanoate hydro-lyase, EC 4.2.1.9
   2,3-Dihydroxy-isovalerate -> H2O + 3-Methyl-2-oxobutanoate  (cytosol)
   Genes: psj:PSJM300_01405

6. ATP:pantothenate 4'-phosphotransferase, EC 2.7.1.33, 2.7.1.34
   Pantetheine + ATP <-> Phosphopantetheine + ADP + H+  (cytosol)
   Genes: pcq:PcP3B5_07350

7. [Acyl-carrier-protein] 4'-pantetheine-phosphohydrolase, EC 3.1.4.14
   H2O + ACP <-> apo-ACP + 2 H+ + Phosphopantetheine  (cytosol)
   Genes: aza:AZKH_0620

8. Pantetheine-Phosphate Adenylyltransferase, EC 2.7.7.3
   ATP + Phosphopantetheine -> Dephospho-CoA + PPi  (cytosol)
   Genes: ppx:T1E_4684

9. Dephospho-Coa Kinase, EC 2.7.1.24
   ATP + Dephospho-CoA -> ADP + CoA + H+  (cytosol)
   Genes: pcq:PcP3B5_10730 or ntt:TAO_1727

10. Dephospho-CoA nucleotidohydrolase, EC 3.6.1.9
   H2O + Dephospho-CoA <-> AMP + 2 H+ + Phosphopantetheine  (cytosol)
   Genes: ppsl:BJP27_04830 or hco:LOKO_01610

11. CoA:apo-[acyl-carrier-protein] pantetheinephosphotransferase, EC 2.7.8.-, 2.7.8.7
   apo-ACP + CoA <-> Adenosine 3-5-bisphosphate + ACP  (cytosol)
   Genes: nci:NCTC10296_00707 or paur:FGL86_14220

12. ATP:pantothenate 4'-phosphotransferase, EC 2.7.1.33
   N-Pantothenoylcysteine + ATP <-> ADP + H+ + (R)-4'-Phosphopantothenoyl-L-cysteine  (cytosol)
   Genes: pcq:PcP3B5_07350

13. N-[(R)-4'-Phosphopantothenoyl]-L-cysteine carboxy-lyase, EC 4.1.1.36
   (R)-4'-Phosphopantothenoyl-L-cysteine + H+ -> Phosphopantetheine + CO2  (cytosol)
   Genes: acx:Achr_38590

14. ATP:pantothenate 4-phosphotransferase
   PAN [extracellular] + H2O [cytosol] + ATP [cytosol] -> ADP [cytosol] + Phosphate [cytosol] + H+ [cytosol] + PAN [cytosol]

15. ATP:pantothenate 4'-phosphotransferase, EC 2.7.1.33
   ATP + PAN <-> ADP + H+ + 4-phosphopantothenate  (cytosol)
   Genes: pcq:PcP3B5_07350

16. (R)-4'-Phosphopantothenate:L-Cysteine Ligase, EC 6.3.2.5
   4-phosphopantothenate + CTP + L-Cysteine -> CMP + PPi + 2 H+ + (R)-4'-Phosphopantothenoyl-L-cysteine  (cytosol)
   Genes: acx:Achr_38590